Redox homeostasis > ascorbate-based redox regulation > peroxisomal/microsomal ascorbate peroxidase (APX)
Marchantia polymorpha, MapMan bin assignment (MapMan store resource 538)

Identifier: 10.5.2
Parent bin: Redox homeostasis > ascorbate-based redox regulation

Genes assigned to this bin (1):
- mapoly0015s0180
